Organism: Ramlibacter humi. Proteins placed by automatic annotation (unreviewed entries).

Member: anhydro-N-acetylmuramic acid kinase (EC 2.7.1.170). Genes: anmK (EZ216_16140, A0A4Z0BMB9)
  1,6-anhydro-N-acetyl-beta-muramate + ATP + H2O = N-acetyl-D-muramate 6-phosphate + ADP + H(+) [RHEA:24952]

Pathway: 1,6-anhydro-N-acetylmuramate degradation (amino-sugar metabolism) in Ramlibacter humi.
